Pathway: Peroxisome - Actomonas lomoniglobus
KEGG pathway slom04146
Organism: Actomonas lomoniglobus (Prokaryotes > Bacteria > Verrucomicrobiota > Actomonas)
The steps and any description are KEGG's general ones. This genome's genes are matched to them by orthology.
Class: Cellular Processes > Transport and catabolism

Peroxisomes are essential organelles that play a key role in redox signalling and lipid homeostasis. They contribute to many crucial metabolic processes such as fatty acid oxidation, biosynthesis of ether lipids and free radical detoxification. The biogenesis of peroxisomes starts with the early peroxins PEX3, PEX16 and PEX19 and proceeds via several steps. The import of membrane proteins into peroxisomes needs PEX19 for recognition, targeting and insertion via docking at PEX3. Matrix proteins in the cytosol are recognized by peroxisomal targeting signals (PTS) and transported to the docking complex at the peroxisomal membrane. Peroxisomes' deficiencies lead to severe and often fatal inherited peroxisomal disorders (PD). PDs are usually classified in two groups. The first group is disorders of peroxisome biogenesis which include Zellweger syndrome, and the second group is single peroxisomal enzyme deficiencies.

Genes:
* PXH66_08620: NADP-dependent isocitrate dehydrogenase [K00031; EC 1.1.1.42]
* PXH66_23080: superoxide dismutase family protein [K04565; EC 1.15.1.1]
* PXH66_14250: Fe-Mn family superoxide dismutase [K04564; EC 1.15.1.1]
